Pathway: Protein export - Sphingomonas sinipercae
KEGG pathway ssin03060
Organism: Sphingomonas sinipercae (Prokaryotes > Bacteria > Alphaproteobacteria > Sphingomonas)
Genes are placed on KEGG's reference pathway by orthology. The organism may not use every step.
Class: Genetic Information Processing > Folding, sorting and degradation

Genes:
  secY (G7078_04225): preprotein translocase subunit SecY [K03076]
  secE (G7078_09435): preprotein translocase subunit SecE [K03073]
  secG (G7078_05120): preprotein translocase subunit SecG [K03075]
  secD (G7078_02730): protein translocase subunit SecD [K03072]
  secF (G7078_02725): protein translocase subunit SecF [K03074]
  yajC (G7078_02735): preprotein translocase subunit YajC [K03210]
  yidC (G7078_04825): membrane protein insertase YidC [K03217]
  secA (G7078_07410): preprotein translocase subunit SecA [K03070; EC 7.4.2.8]
  secB (G7078_04780): protein-export chaperone SecB [K03071]
  ffh (G7078_07545): signal recognition particle protein [K03106; EC 3.6.5.4]
  ffs (G7078_06565): signal recognition particle sRNA small type [K01983]
  ftsY (G7078_07565): signal recognition particle-docking protein FtsY [K03110]
  G7078_09910: twin-arginine translocase TatA/TatE family subunit [K03116]
  tatB (G7078_09905): twin-arginine translocase subunit TatB [K03117]
  tatC (G7078_09900): twin-arginine translocase subunit TatC [K03118]
  lepB (G7078_00025): signal peptidase I [K03100; EC 3.4.21.89]
  lepB (G7078_05765): signal peptidase I [K03100; EC 3.4.21.89]
  lspA (G7078_10220): signal peptidase II [K03101; EC 3.4.23.36]
